Pathway: Oxidative phosphorylation - Staphylothermus marinus
KEGG pathway smr00190
Organism: Staphylothermus marinus (Prokaryotes > Archaea > Thermoproteota > Staphylothermus)
Projected from a reference pathway through KEGG orthologs, so not all of it need apply to this organism.
Class: Metabolism > Energy metabolism

Reactions
* Ubiquinone + NADH + H+ => Ubiquinol + NAD+. Ubiquinone + NADH + H+ + 4 H+ <=> Ubiquinol + NAD+ + 4 H+ (R11945, EC 7.1.1.2). Catalysed by NADH-quinone oxidoreductase subunit B: Smar_0646; NADH-quinone oxidoreductase subunit D: Smar_0648; NADH-quinone oxidoreductase subunit H: Smar_0030, Smar_0657.

Other genes on the map
* [EC:7.1.1.2]
* Smar_1171: H+-transporting two-sector ATPase, alpha/beta subunit, central region [K02117; EC 7.1.2.2, 7.2.2.1]
* Smar_1170: H+-transporting two-sector ATPase, alpha/beta subunit, central region [K02118]
* Smar_1179: V-type ATPase, [K02120]
* subunit: V/A-type H+/Na+-transporting ATPase subunit D [K02120]
* Smar_1174: H+-transporting two-sector ATPase, E subunit [K02121]
* Smar_1177: conserved hypothetical protein [K02107]
* Smar_1176: V-type ATPase, 116 kDa subunit [K02123]
* Smar_1175: H+-transporting two-sector ATPase, [K02124]
